MapMan bin: Cell wall organisation > hemicellulose > arabinogalactan > modification
Species: Solanum tuberosum
Database: MapMan bin assignment (Mercator4 v7, UniTato)
Identifier: 21.2.5.2
Parent bin: Cell wall organisation > hemicellulose > arabinogalactan
Child terms with annotated genes: Cell wall organisation > hemicellulose > arabinogalactan > modification > beta-1,3-galactosidase *(GH43) (3); Cell wall organisation > hemicellulose > arabinogalactan > modification > arabinogalactan 4-O-methyltransferase *(AGM) (3)

Cell wall organisation > hemicellulose > arabinogalactan > modification > beta-1,3-galactosidase *(GH43) (3):
Soltu.DM.01G048720, Soltu.DM.03G005420, Soltu.DM.02G027650

Cell wall organisation > hemicellulose > arabinogalactan > modification > arabinogalactan 4-O-methyltransferase *(AGM) (3):
- Soltu.DM.05G011880
- Soltu.DM.05G011890
- Soltu.DM.07G005870
